A KEGG organism pathway
Organism: Neokomagataea tanensis (Prokaryotes > Bacteria > Alphaproteobacteria > Neokomagataea)
Projected from a reference pathway through KEGG orthologs, so not all of it need apply to this organism.

[Reaction sequence 1]
1) D-Glucose 1-phosphate => dTDP-glucose. dTTP + D-Glucose 1-phosphate <=> Diphosphate + dTDP-glucose (R02328, EC 2.7.7.24). Catalysed by glucose-1-phosphate thymidylyltransferase: rfbA (D5366_08405).
2) dTDP-glucose => dTDP-4-oxo-6-deoxy-D-glucose. dTDP-glucose <=> dTDP-4-oxo-6-deoxy-D-glucose + H2O (R06513, EC 4.2.1.46). Catalysed by dTDP-glucose 4,6-dehydratase: rfbB (D5366_08410).
3) dTDP-4-oxo-6-deoxy-D-glucose <=> dTDP-4-dehydro-beta-L-rhamnose (R06514, EC 5.1.3.13). Catalysed by dTDP-4-dehydrorhamnose 3,5-epimerase: rfbC (D5366_08400).
4) dTDP-4-dehydro-beta-L-rhamnose => dTDP-L-rhamnose. dTDP-L-rhamnose + NADP+ <=> dTDP-4-dehydro-beta-L-rhamnose + NADPH + H+ (R02777, EC 1.1.1.133). Catalysed by dTDP-4-dehydrorhamnose reductase: rfbD (D5366_08395).

[Further reactions]
* UDP-glucose => UDP-glucuronate. UDP-glucose + H2O + 2 NAD+ <=> UDP-glucuronate + 2 NADH + 2 H+ (R00286, EC 1.1.1.22). Catalysed by UDPglucose 6-dehydrogenase: D5366_04205.
* UDP-2-acetamido-2-deoxy-alpha-D-ribo-hex-3-uluronate => UDP-2-acetamido-3-amino-2,3-dideoxy-alpha-D-glucuronate. UDP-2-acetamido-2-deoxy-alpha-D-ribo-hex-3-uluronate + L-Glutamate <=> UDP-2-acetamido-3-amino-2,3-dideoxy-alpha-D-glucuronate + 2-Oxoglutarate (R10141, EC 2.6.1.98). Catalysed by UDP-2-acetamido-2-deoxy-ribo-hexuluronate aminotransferase: D5366_06670.
* D-Mannose 1-phosphate <=> GDP-mannose. GTP + D-Mannose 1-phosphate <=> Diphosphate + GDP-mannose (R00885, EC 2.7.7.13). Catalysed by mannose-1-phosphate guanylyltransferase / mannose-6-phosphate isomerase: D5366_04560.
* D-Glucose 1-phosphate <=> UDP-glucose. UTP + D-Glucose 1-phosphate <=> Diphosphate + UDP-glucose (R00289, EC 2.7.7.9). Catalysed by UTP--glucose-1-phosphate uridylyltransferase: galU (D5366_00235).
* N-Acetyl-alpha-D-glucosamine 1-phosphate => UDP-N-acetyl-alpha-D-glucosamine. UTP + N-Acetyl-alpha-D-glucosamine 1-phosphate <=> Diphosphate + UDP-N-acetyl-alpha-D-glucosamine (R00416, EC 2.7.7.23). Catalysed by bifunctional UDP-N-acetylglucosamine pyrophosphorylase / glucosamine-1-phosphate N-acetyltransferase: glmU (D5366_00030).

[Other genes on the map]
* galE (D5366_08900): UDP-glucose 4-epimerase GalE [K01784; EC 5.1.3.2]
* D5366_04640: NAD-dependent epimerase/dehydratase family protein [K08679; EC 5.1.3.6]
* D5366_04565: phosphomannomutase [K01840; EC 5.4.2.8]

The pathway described above: O-Antigen nucleotide sugar biosynthesis - Neokomagataea tanensis
KEGG pathway ntn00541
Class: Metabolism > Glycan biosynthesis and metabolism

[Modules complete in this genome]
* dTDP-L-Rha biosynthesis, Glc-1P => dTDP-L-Rha (M00793)
